Organism: Zea mays
Source: MapMan bin assignment (MapMan store resource 537)

Genes assigned to this bin (23):
LOC100191842, LOC100193806, LOC100273423, LOC100279482, LOC100281723, LOC100283440, LOC100284875, LOC100286304, LOC100382019, LOC100382214, LOC103629240, LOC103629515, LOC103635734, LOC103636398, LOC103636400, LOC103650881, LOC103651272, LOC103651423, LOC103651424, LOC103653099, LOC107303346, Zm00001d029232, Zm00001d052481

MapMan bin: Lipid metabolism > glycerolipid metabolism > glycerolipid degradation > phospholipase activities > phospholipase A1 activities > phospholipase A1 (PC-PLA1)
Identifier: 5.2.10.2.1.1
Parent bin: Lipid metabolism > glycerolipid metabolism > glycerolipid degradation > phospholipase activities > phospholipase A1 activities
